Organism: Mycobacterium marinum M. Proteins placed by automatic annotation (unreviewed entries).

Sub-pathway: acetyl-CoA from acetate
Step 2 of 2: phosphate acetyltransferase (EC 2.3.1.8). Genes: pta (MMAR_0710, B2HPZ2)
  acetyl-CoA + phosphate = acetyl phosphate + CoA [RHEA:19521]

Pathway: acetyl-CoA biosynthesis (metabolic intermediate biosynthesis) in Mycobacterium marinum M.
